EMBL GEMs Vibrio xiamenensis CGMCC 1 10228: Glycolysis / Gluconeogenesis
Organism: Vibrio xiamenensis CGMCC 1 10228
24 reactions and 33 genes.
The model file names no subsystems; reactions are grouped by the subsystem or pathway that their identifiers have in BiGG, VMH, KEGG or MetaCyc, so a group may be only a fragment of its pathway.

- Ethanol + NADP+ <=> Acetaldehyde + H+ + NADPH in the cytosol. Alcohol dehydrogenase (ethanol, NADP) (EC 1.1.1.1, 1.1.1.184, 1.1.1.2), encoded by WP_093275300.1.
- D-Glycerate 2-phosphate <=> H2O + Phosphoenolpyruvate in the cytosol. Enolase (EC 4.2.1.11), encoded by WP_093268068.1.
- ADP + H+ + Phosphoenolpyruvate => ATP + Pyruvate in the cytosol. Pyruvate kinase (EC 2.7.1.40), encoded by WP_093274822.1 or WP_093279269.1 or WP_093279281.1.
- L-Lactate + NAD+ <=> H+ + NADH + Pyruvate in the cytosol. L-lactate dehydrogenase (EC 1.1.1.27), encoded by WP_093276488.1.
- CoA + NAD+ + Pyruvate => Acetyl-CoA + CO2 + NADH in the cytosol. Pyruvate dehydrogenase (EC 2.3.1.12), encoded by WP_093274659.1 and WP_093274662.1 and WP_093274665.1.
- ATP + H2O + Pyruvate => AMP + 2 H+ + Phosphoenolpyruvate + Phosphate in the cytosol. Phosphoenolpyruvate synthase (EC 2.7.9.2), encoded by WP_093270835.1.
- Beta D glucose 6 phosphate <=> D-Fructose 6-phosphate in the cytosol. Glucose 6 phosphate isomerase (EC 5.3.1.9), no gene assigned.
- ATP + D-Fructose 6-phosphate => ADP + D-Fructose 1,6-bisphosphate + H+ in the cytosol. Phosphofructokinase (EC 2.7.1.11), encoded by WP_093274088.1.
- D-Fructose 1,6-bisphosphate <=> Dihydroxyacetone phosphate + Glyceraldehyde 3-phosphate in the cytosol. Fructose-bisphosphate aldolase (EC 4.1.2.13), encoded by WP_093274841.1.
- Dihydroxyacetone phosphate <=> Glyceraldehyde 3-phosphate in the cytosol. Triose-phosphate isomerase (EC 5.3.1.1), encoded by WP_093274072.1.
- Glyceraldehyde 3-phosphate + NAD+ + Phosphate <=> 3-Phospho-D-glyceroyl phosphate + H+ + NADH in the cytosol. Glyceraldehyde-3-phosphate dehydrogenase (EC 1.2.1.59), encoded by WP_093277053.1 or WP_093278629.1.
- 3-Phospho-D-glyceroyl phosphate + H+ + NADPH => Glyceraldehyde 3-phosphate + NADP+ + Phosphate in the cytosol. Glyceraldehyde-3-phosphate dehydrogenase (NAD(P)+) (phosphorylating) (EC 1.2.1.59), encoded by WP_093278629.1.
- 3-Phospho-D-glycerate + ATP <=> 3-Phospho-D-glyceroyl phosphate + ADP in the cytosol. Phosphoglycerate kinase (EC 2.7.2.3), encoded by WP_093274843.1.
- D-Fructose 1,6-bisphosphate + H2O => D-Fructose 6-phosphate + Phosphate in the cytosol. Fructose-bisphosphatase (EC 3.1.3.11), encoded by WP_093273978.1 or WP_093277559.1.
- D-Glucose 6-phosphate <=> D-Fructose 6-phosphate in the cytosol. Glucose-6-phosphate isomerase (EC 5.3.1.9), encoded by WP_093274268.1.
- D-Glycerate 2-phosphate <=> 3-Phospho-D-glycerate in the cytosol. Phosphoglycerate mutase (EC 5.4.2.12), encoded by WP_093270929.1 or WP_093278784.1 or WP_093279124.1.
- D-Glucose 6-phosphate + H2O => D-Glucose + Phosphate in the cytosol. Glucose-6-phosphate phosphatase (EC 3.1.3.9), encoded by WP_093276399.1.
- ATP + D-Glucose => ADP + D-Glucose 6-phosphate + H+ in the cytosol. Hexokinase (D-glucose:ATP) (EC 2.7.1.2), encoded by WP_093275995.1 or WP_093276657.1 or WP_093279268.1.
- Glycogen => Branching glycogen in the cytosol. 1,4-alpha-glucan branching enzyme (glycogen -> bglycogen) (EC 2.4.1.18), encoded by WP_093269881.1.
- Branching glycogen + Phosphate => D-Glucose 1-phosphate in the cytosol. Glycogen phosphorylase (EC 2.4.1.1), encoded by WP_093269886.1.
- ATP + D-Glucose 1-phosphate + H+ => ADPglucose + Diphosphate in the cytosol. Glucose-1-phosphate adenylyltransferase (EC 2.7.7.27), encoded by WP_093271169.1 or WP_093271834.1.
- ADPglucose => ADP + Glycogen + H+ in the cytosol. Glycogen synthase (ADPGlc) (EC 2.4.1.21), encoded by WP_093271831.1 or WP_093277661.1.
- Glycogen + Phosphate => D-Glucose 1-phosphate in the cytosol. Glycogen phosphorylase, encoded by WP_093269881.1 or WP_093269886.1.
- Branching glycogen => Glycogen in the cytosol. Glycogen debranching enzyme (bglycogen -> glycogen) (EC 2.4.1.18), encoded by WP_093270124.1.

Genes: WP_093275300.1, WP_093268068.1, WP_093274841.1, WP_093273978.1, WP_093277559.1, WP_093276399.1, WP_093277053.1, WP_093278629.1, WP_093269881.1, WP_093269886.1, WP_093271831.1, WP_093277661.1, WP_093270124.1, WP_093271169.1, WP_093271834.1, WP_093275995.1, WP_093276657.1, WP_093279268.1, WP_093276488.1, WP_093274659.1, WP_093274662.1, WP_093274665.1, WP_093274088.1, WP_093274268.1, WP_093274843.1, WP_093270929.1, WP_093278784.1, WP_093279124.1, WP_093270835.1, WP_093274822.1, WP_093279269.1, WP_093279281.1, WP_093274072.1